A KEGG organism pathway
Organism: Paracoccus stylophorae (Prokaryotes > Bacteria > Alphaproteobacteria > Paracoccus)
The steps and any description are KEGG's general ones. This genome's genes are matched to them by orthology.

Interactions and regulation (reference wiring, genes placed by orthology)
Orthophosphate is linked to the complex of JHW45_01550 [pstB] + pstA + pstC + JHW45_01535 [pstS] (relation type not given).
L-Glutamine is linked to the complex of JHW45_00170 [glnQ] + JHW45_00165 [glnP] + JHW45_00160 [glnH] (relation type not given).
Capsular polysaccharide is linked to the complex of JHW45_01495 [kpsM] + JHW45_08265 [kpsT]/JHW45_01505 [kpsT] + JHW45_08260 [kpsE]/JHW45_01500 [kpsE] (relation type not given).
Alkanesulfonate is linked to the complex of JHW45_01425 [ssuB] + JHW45_01420 [ssuC] + JHW45_01430 [ssuA] (relation type not given).
4-Amino-5-hydroxymethyl-2-methylpyrimidine/N-Formyl-4-amino-5-aminomethyl-2-methylpyrimidine is linked to the complex of JHW45_15675 [thiZ] + JHW45_15670 [thiX] + JHW45_15685 [thiY] (relation type not given).
Spermidine/Putrescine is linked to the complex of JHW45_08570 [potA]/JHW45_15955 [potA]/JHW45_00100 [potA] + JHW45_08580 [potB]/JHW45_15965 [potB]/JHW45_00095 [potB] + JHW45_08575 [potC]/JHW45_15960 [potC]/JHW45_00090 [potC] + JHW45_12620 [potD]/JHW45_15970 [potD] (relation type not given).
Thiamine is linked to the complex of JHW45_01510 [thiQ] + JHW45_01515 [thiP] + JHW45_01520 [thiB] (relation type not given).
Fe3+ is linked to the complex of JHW45_02830 [afuC] + JHW45_05370 [afuB] + JHW45_07765 [afuA] (relation type not given).
Molybdate is linked to the complex of modC + modB + modA (relation type not given).
L-Amino acid is linked to JHW45_07970 [aapJ] (relation type not given).
Lipoprotein is linked to the complex of JHW45_04365 [lolD] + JHW45_04360 [lolC_E_F] (relation type not given).
S-Methyl-L-cysteine is linked to the complex of JHW45_17370 [yxeO] + JHW45_17375 [yxeN] + JHW45_17380 [yxeM] (relation type not given).
Lipopolysaccharide is linked to the complex of lptB + lptG + lptF (relation type not given).
Heme is linked to the complex of ccmA + ccmB + ccsA (relation type not given).
Maltose/Maltodextrin is linked to ugpC/JHW45_03730 [msmX] (relation type not given).
Betaine/Choline/L-Proline is linked to the complex of choV/JHW45_02315 [proV] + choW/JHW45_02320 [proW] + choX/JHW45_09925 [proX] (relation type not given).
Betaine/Choline/L-Proline is linked to the complex of JHW45_08105 [opuA] + JHW45_08100 [opuBD]/JHW45_08110 [opuBD] + JHW45_08095 [opuC] (relation type not given).
Galactose oligosaccharide/Cyclomaltodextrin/Maltodextrin is linked to ugpC/JHW45_03730 [msmX] (relation type not given).
L-Valine/L-Leucine/L-Isoleucine is linked to the complex of JHW45_09035 [livF] group (JHW45_09035 [livF], JHW45_09645 [livF], JHW45_14370 [livF], JHW45_15860 [livF]) + JHW45_09030 [livG] group (JHW45_09030 [livG], JHW45_09650 [livG], JHW45_14390 [livG], JHW45_15865 [livG]) + JHW45_09045 [livM] group (JHW45_09045 [livM], JHW45_09655 [livM], JHW45_14380 [livM], JHW45_15870 [livM]) + JHW45_09040 [livH] group (JHW45_09040 [livH], JHW45_09660 [livH], JHW45_14385 [livH], JHW45_15875 [livH]) + JHW45_09025 [livK] group (JHW45_09025 [livK], JHW45_09665 [livK], JHW45_14375 [livK], JHW45_15880 [livK]) (relation type not given).
Melibiose/Raffinose/Isomaltotriose is linked to the complex of ugpC/JHW45_03730 [msmX] + JHW45_03720 [msmF] (relation type not given).
Mannitol/D-Sorbitol is linked to ugpC/JHW45_03730 [msmX] (relation type not given).
D-Methionine is linked to the complex of JHW45_03790 [metN] + JHW45_03795 [metI] + JHW45_03800 [metQ] (relation type not given).
Sucrose/Maltose/alpha,alpha-Trehalose is linked to the complex of JHW45_02760 [aglE] + ugpC/JHW45_03730 [msmX] + JHW45_02770 [aglG] + JHW45_02765 [aglF] (relation type not given).
Oligopeptide is linked to the complex of JHW45_07580 [oppF] + JHW45_07585 [oppD] + JHW45_07590 [oppC] + oppB + JHW45_07600 [oppA] (relation type not given).
Dipeptide/Heme/5-Aminolevulinate is linked to the complex of JHW45_13040 [dppF] + JHW45_13045 [dppD] + JHW45_13050 [dppC] + JHW45_13055 [dppB] + JHW45_13060 [dppA] (relation type not given).
Cellobiose is linked to ugpC/JHW45_03730 [msmX] (relation type not given).
alpha-1,5-L-Arabinobiose/alpha-1,5-L-Arabinotriose/alpha-1,5-L-Arabinotetraose is linked to ugpC/JHW45_03730 [msmX] (relation type not given).
Chitobiose is linked to ugpC/JHW45_03730 [msmX] (relation type not given).
Phospholipid is linked to the complex of JHW45_08885 [mlaF]/JHW45_03815 [mlaF] + JHW45_08890 [mlaE]/JHW45_03820 [mlaE] + JHW45_03230 [mlaC] + mlaD/JHW45_03810 [mlaD] (relation type not given).
D-Glucose/D-Mannose is linked to the complex of ugpC/JHW45_03730 [msmX] + JHW45_07050 [gtsC] + JHW45_07055 [gtsB] + JHW45_07060 [gtsA] (relation type not given).
Adenosine/Inosine/Uridine is linked to the complex of JHW45_13280 [bmpA]/JHW45_15530 [bmpA] + JHW45_13275 [nupC]/JHW45_15545 [nupC] + JHW45_13265 [nupA]/JHW45_15535 [nupA] + JHW45_13270 [nupB]/JHW45_15540 [nupB] (relation type not given).
Zinc cation is linked to the complex of JHW45_14955 [znuC] + JHW45_14950 [znuB] + JHW45_14965 [znuA] (relation type not given).
Fe2+/Manganese is linked to the complex of JHW45_07710 [sitB] + JHW45_07720 [sitD] + JHW45_07715 [sitC] + JHW45_07705 [sitA] (relation type not given).
AI-2/D-Ribose/D-Xylose is linked to the complex of JHW45_01360 [rbsA] + JHW45_01355 [rbsC] + JHW45_01350 [rbsB] (relation type not given).
Biotin is linked to JHW45_13800 [bioY] (relation type not given).
Biotin is linked to JHW45_13800 [bioY] (relation type not given).
sn-Glycerol 3-phosphate is linked to the complex of JHW45_04790 [ugpC] + ugpE + ugpA + ugpB (relation type not given).
Glycerol is linked to the complex of JHW45_00670 [glpS] + JHW45_00655 [glpQ] + JHW45_00660 [glpP] + JHW45_00645 [glpV] + JHW45_00665 [glpT] (relation type not given).

Genes
JHW45_01430: ABC transporter substrate-binding protein [K15553]
JHW45_01420: ABC transporter permease [K15554]
JHW45_01425: ABC transporter ATP-binding protein [K15555; EC 7.6.2.14]
JHW45_15685: ABC transporter substrate-binding protein [K15598]
JHW45_15670: ABC transporter permease [K15599]
JHW45_15675: ABC transporter ATP-binding protein [K15600]
modA (JHW45_10060): molybdate ABC transporter substrate-binding protein [K02020]
modB (JHW45_10065): molybdate ABC transporter permease subunit [K02018]
modC (JHW45_10070): molybdenum ABC transporter ATP-binding protein [K02017; EC 7.3.2.5]
JHW45_07765: Fe(3+) ABC transporter substrate-binding protein [K02012]
JHW45_05370: iron ABC transporter permease [K02011]
JHW45_02830: ABC transporter ATP-binding protein [K02010; EC 7.2.2.7]
JHW45_01520: thiamine ABC transporter substrate binding subunit [K02064]
JHW45_01515: thiamine/thiamine pyrophosphate ABC transporter permease ThiP [K02063]
JHW45_01510: ATP-binding cassette domain-containing protein [K02062; EC 7.6.2.15]
JHW45_12620: extracellular solute-binding protein [K11069]
JHW45_15970: extracellular solute-binding protein [K11069]
JHW45_08575: ABC transporter permease [K11070]
JHW45_15960: ABC transporter permease [K11070]
JHW45_00090: ABC transporter permease [K11070]
JHW45_08580: ABC transporter permease [K11071]
JHW45_15965: ABC transporter permease [K11071]
JHW45_00095: ABC transporter permease [K11071]
JHW45_08570: ABC transporter ATP-binding protein [K11072; EC 7.6.2.11]
JHW45_15955: ABC transporter ATP-binding protein [K11072; EC 7.6.2.11]
JHW45_00100: ABC transporter ATP-binding protein [K11072; EC 7.6.2.11]
choX (JHW45_06210): choline ABC transporter substrate-binding protein [K02002]
JHW45_09925: choline ABC transporter substrate-binding protein [K02002]
choW (JHW45_09930): choline ABC transporter permease subunit [K02001]
JHW45_02320: proline/glycine betaine ABC transporter permease [K02001]
choV (JHW45_09935): choline ABC transporter ATP-binding protein [K02000; EC 7.6.2.9]
JHW45_02315: glycine betaine/L-proline ABC transporter ATP-binding protein [K02000; EC 7.6.2.9]
JHW45_08095: ABC transporter substrate-binding protein [K05845]
JHW45_08100: ABC transporter permease [K05846]
JHW45_08110: ABC transporter permease [K05846]
JHW45_08105: ABC transporter ATP-binding protein [K05847; EC 7.6.2.9]
ugpC (JHW45_07045): sn-glycerol-3-phosphate ABC transporter ATP-binding protein UgpC [K10112; EC 7.5.2.-]
JHW45_03730: ABC transporter ATP-binding protein [K10112; EC 7.5.2.-]
JHW45_03720: sugar ABC transporter permease [K10118]
JHW45_02760: carbohydrate ABC transporter substrate-binding protein [K10232]
JHW45_02765: sugar ABC transporter permease [K10233]
JHW45_02770: carbohydrate ABC transporter permease [K10234]
ugpC (JHW45_02780): sn-glycerol-3-phosphate ABC transporter ATP-binding protein UgpC [K10235]
JHW45_03230: ABC transporter substrate-binding protein [K07323]
mlaD (JHW45_09990): outer membrane lipid asymmetry maintenance protein MlaD [K02067]
JHW45_03810: MCE family protein [K02067]
JHW45_08890: ABC transporter permease [K02066]
JHW45_03820: ABC transporter permease [K02066]
JHW45_08885: ATP-binding cassette domain-containing protein [K02065]
JHW45_03815: ABC transporter ATP-binding protein [K02065]
JHW45_13280: BMP family ABC transporter substrate-binding protein [K07335]
JHW45_15530: BMP family ABC transporter substrate-binding protein [K07335]
JHW45_13270: ABC transporter permease [K23535]
JHW45_15540: ABC transporter permease [K23535]
JHW45_13275: ABC transporter permease [K23536]
JHW45_15545: ABC transporter permease [K23536]
JHW45_13265: ABC transporter ATP-binding protein [K23537]
JHW45_15535: ABC transporter ATP-binding protein [K23537]
JHW45_07060: carbohydrate ABC transporter substrate-binding protein [K17315]
JHW45_07055: sugar ABC transporter permease [K17316]
JHW45_07050: carbohydrate ABC transporter permease [K17317]
JHW45_01350: ABC transporter substrate-binding protein [K10439]
JHW45_01355: ABC transporter permease [K10440]
JHW45_01360: sugar ABC transporter ATP-binding protein [K10441; EC 7.5.2.7]
JHW45_00645: carbohydrate ABC transporter substrate-binding protein [K17321]
JHW45_00660: sugar ABC transporter permease [K17322]
JHW45_00655: carbohydrate ABC transporter permease [K17323]
JHW45_00670: ABC transporter ATP-binding protein [K17324]
JHW45_00665: ABC transporter ATP-binding protein [K17325]
ugpB (JHW45_04805): sn-glycerol-3-phosphate ABC transporter substrate-binding protein UgpB [K05813]
ugpA (JHW45_04800): sn-glycerol-3-phosphate ABC transporter permease UgpA [K05814]
ugpE (JHW45_04795): sn-glycerol-3-phosphate ABC transporter permease UgpE [K05815]
JHW45_04790: sn-glycerol-3-phosphate import ATP-binding protein UgpC [K05816; EC 7.6.2.10]
JHW45_01535: substrate-binding domain-containing protein [K02040]
pstC (JHW45_01540): phosphate ABC transporter permease subunit PstC [K02037]
pstA (JHW45_01545): phosphate ABC transporter permease PstA [K02038]
JHW45_01550: phosphate ABC transporter ATP-binding protein [K02036; EC 7.3.2.1]
JHW45_00160: transporter substrate-binding domain-containing protein [K10036]
JHW45_00165: amino acid ABC transporter permease [K10037]
JHW45_00170: amino acid ABC transporter ATP-binding protein [K10038; EC 7.4.2.1]
JHW45_07970: amino acid ABC transporter substrate-binding protein [K09969]
JHW45_17380: amino acid ABC transporter substrate-binding protein [K16961]
JHW45_17375: amino acid ABC transporter permease [K16962]
JHW45_17370: amino acid ABC transporter ATP-binding protein [K16963]
JHW45_09025: ABC transporter substrate-binding protein [K01999]
JHW45_09665: ABC transporter substrate-binding protein [K01999]
JHW45_14375: ABC transporter substrate-binding protein [K01999]
JHW45_15880: ABC transporter substrate-binding protein [K01999]
JHW45_09040: branched-chain amino acid ABC transporter permease [K01997]
JHW45_09660: branched-chain amino acid ABC transporter permease [K01997]
JHW45_14385: branched-chain amino acid ABC transporter permease [K01997]
JHW45_15875: branched-chain amino acid ABC transporter permease [K01997]
JHW45_09045: branched-chain amino acid ABC transporter permease [K01998]
JHW45_09655: branched-chain amino acid ABC transporter permease [K01998]
JHW45_14380: branched-chain amino acid ABC transporter permease [K01998]
JHW45_15870: branched-chain amino acid ABC transporter permease [K01998]
JHW45_09030: ABC transporter ATP-binding protein [K01995]
JHW45_09650: ABC transporter ATP-binding protein [K01995]
JHW45_14390: ABC transporter ATP-binding protein [K01995]
JHW45_15865: ABC transporter ATP-binding protein [K01995]
JHW45_09035: ABC transporter ATP-binding protein [K01996]
JHW45_09645: ABC transporter ATP-binding protein [K01996]
JHW45_14370: ABC transporter ATP-binding protein [K01996]
JHW45_15860: ABC transporter ATP-binding protein [K01996]
JHW45_03800: MetQ/NlpA family ABC transporter substrate-binding protein [K02073]
JHW45_03795: ABC transporter permease [K02072]
JHW45_03790: ATP-binding cassette domain-containing protein [K02071]
JHW45_07600: peptide ABC transporter substrate-binding protein [K15580]
oppB (JHW45_07595): oligopeptide ABC transporter permease OppB [K15581]
JHW45_07590: ABC transporter permease subunit [K15582]
JHW45_07585: ATP-binding cassette domain-containing protein [K15583]
JHW45_07580: ATP-binding cassette domain-containing protein [K10823]
JHW45_13060: ABC transporter substrate-binding protein [K12368]
JHW45_13055: ABC transporter permease subunit [K12369]
JHW45_13050: ABC transporter permease subunit [K12370]
JHW45_13045: ABC transporter ATP-binding protein [K12371]
JHW45_13040: ATP-binding cassette domain-containing protein [K12372]
JHW45_08615: ABC transporter substrate-binding protein [K13893]
JHW45_08610: microcin C ABC transporter permease YejB [K13894]
JHW45_08605: ABC transporter permease [K13895]
JHW45_08600: ABC transporter ATP-binding protein [K13896]
JHW45_14965: zinc ABC transporter substrate-binding protein [K09815]
JHW45_14950: metal ABC transporter permease [K09816]
JHW45_14955: metal ABC transporter ATP-binding protein [K09817; EC 7.2.2.20]
JHW45_07705: metal ABC transporter substrate-binding protein [K11604]
JHW45_07715: metal ABC transporter permease [K11605]
JHW45_07720: metal ABC transporter permease [K11606]
JHW45_07710: manganese/iron ABC transporter ATP-binding protein [K11607]
JHW45_13800: biotin transporter BioY [K03523]
JHW45_08260: capsule biosynthesis protein [K10107]
JHW45_01500: sugar transporter [K10107]
JHW45_01495: ABC transporter permease [K09688]
JHW45_08265: ATP-binding cassette domain-containing protein [K09689; EC 7.6.2.12]
JHW45_01505: ABC transporter ATP-binding protein [K09689; EC 7.6.2.12]
JHW45_04360: lipoprotein-releasing ABC transporter permease subunit [K09808]
JHW45_04365: ABC transporter ATP-binding protein [K09810; EC 7.6.2.-]
ccmD (JHW45_09420): heme exporter protein CcmD [K02196]
ccsA (JHW45_09425): cytochrome c biogenesis protein CcsA [K02195]
ccmB (JHW45_09430): heme exporter protein CcmB [K02194]
ccmA (JHW45_09435): heme ABC exporter ATP-binding protein CcmA [K02193; EC 7.6.2.5]
lptF (JHW45_13955): LPS export ABC transporter permease LptF [K07091]
lptG (JHW45_13960): LPS export ABC transporter permease LptG [K11720]
lptB (JHW45_16620): LPS export ABC transporter ATP-binding protein [K06861; EC 7.5.2.5]
JHW45_03320: cell division protein FtsX [K09811]
JHW45_03315: ATP-binding cassette domain-containing protein [K09812]
JHW45_14580: ABC transporter ATP-binding protein [K11085; EC 7.5.2.6]
JHW45_15260: ABC transporter ATP-binding protein [K18893]
JHW45_00060: type I secretion system permease/ATPase [K12536]
JHW45_03220: type I secretion system permease/ATPase [K12536]
JHW45_07430: ATP-binding cassette domain-containing protein [K16012]
JHW45_07425: ATP-binding cassette domain-containing protein [K16013]

The pathway described above: ABC transporters - Paracoccus stylophorae
KEGG pathway pstl02010
Class: Environmental Information Processing > Membrane transport

The ATP-binding cassette (ABC) transporters form one of the largest known protein families, and are widespread in bacteria, archaea, and eukaryotes. They couple ATP hydrolysis to active transport of a wide variety of substrates such as ions, sugars, lipids, sterols, peptides, proteins, and drugs. The structure of a prokaryotic ABC transporter usually consists of three components; typically two integral membrane proteins each having six transmembrane segments, two peripheral proteins that bind and hydrolyze ATP, and a periplasmic (or lipoprotein) substrate-binding protein. Many of the genes for the three components form operons as in fact observed in many bacterial and archaeal genomes. On the other hand, in a typical eukaryotic ABC transporter, the membrane spanning protein and the ATP-binding protein are fused, forming a multi-domain protein with the membrane-spanning domain (MSD) and the nucleotide-binding domain (NBD).
